MapMan bin: Photosynthesis > photophosphorylation > Cytb6/f to PS-I electron carriers
Species: Lolium perenne
Database: MapMan bin assignment (PLAZA 5.0)
Identifier: 1.1.3
Parent bin: Photosynthesis > photophosphorylation
Child terms with annotated genes: Photosynthesis > photophosphorylation > Cytb6/f to PS-I electron carriers > plastocyanin copper-protein (PetE) (1); Photosynthesis > photophosphorylation > Cytb6/f to PS-I electron carriers > cytochrome hemoprotein (Cytc6a) (1)

Photosynthesis > photophosphorylation > Cytb6/f to PS-I electron carriers > plastocyanin copper-protein (PetE) (1):
V3.Lp_chr7_0.1G22

Photosynthesis > photophosphorylation > Cytb6/f to PS-I electron carriers > cytochrome hemoprotein (Cytc6a) (1):
V3.Lp_chr2_0G6570
